EMBL GEMs Nautella italica CECT 7645, a genome-scale metabolic model of Nautella italica CECT 7645: subsystems with one or two reactions
The model file names no subsystems; reactions are grouped by the subsystem or pathway that their identifiers have in BiGG, VMH, KEGG or MetaCyc, so a group may be only a fragment of its pathway.

Benzoate degradation
1. 3-oxoadipyl-CoA thiolase (3OXCOAT), EC 2.3.1.174
   CoA + 3-Oxoadipyl-CoA → Acetyl-CoA + Succinyl-CoA  (cytosol)
   Genes: WP_008562580.1 or WP_037302984.1

Propanoate metabolism
1. Acetyl-CoA synthase (propionate) (ACS2), EC 6.2.1.17
   ATP + CoA + Propionate (n-C3:0) → AMP + Propanoyl-CoA + Diphosphate  (cytosol)
   Genes: WP_050685910.1 or WP_050686237.1 or WP_050686434.1
2. Propionyl-CoA carboxylase (PPCOAC), EC 6.4.1.3
   ATP + Bicarbonate + Propanoyl-CoA → ADP + H+ + (S)-Methylmalonyl-CoA + Phosphate  (cytosol)
   Genes: KUV39_RS09155 or (WP_050685928.1 and WP_050686202.1)

Coenzymes and prosthetic groups
1. 4 amino 5 hydroxymethyl 2 methylpyrimidine synthetase (AHMMPS_1)
   5-amino-1-(5-phospho-D-ribosyl)imidazole + H2O → 4-Amino-5-hydroxymethyl-2-methylpyrimidine + Glycolaldehyde + 0.5 O2 + Phosphate  (cytosol)
   Genes: WP_008559219.1

Purine metabolism (De novo)
1. Phosphoribosylaminoimidazole carboxylase  ATP dependent (AIRC1)
   5-amino-1-(5-phospho-D-ribosyl)imidazole + ATP + CO2 + H2O → 5-amino-1-(5-phospho-D-ribosyl)imidazole-4-carboxylate + ADP + 2 H+ + Phosphate  (cytosol)
   Genes: WP_050687792.1 and WP_050687794.1

Amino Acid Metabolism
1. L-alanine dehydrogenase (ALAD_L), EC 1.4.1.1
   L-Alanine + H2O + NAD+ → H+ + NADH + Ammonium + Pyruvate  (cytosol)
   Genes: ald
2. Ornithine transacetylase (ORNTAC), EC 2.3.1.35
   N2-Acetyl-L-ornithine + L-Glutamate ⇌ N-Acetyl-L-glutamate + Ornithine  (cytosol)
   Genes: WP_008562410.1 or WP_050687372.1

Stickland Reaction
1. D-alanine transaminase (ALATA_D), EC 2.6.1.21
   2-Oxoglutarate + D-Alanine ⇌ D-Glutamate + Pyruvate  (cytosol)
   Genes: KUV39_RS11005

1 2 Propanediol Catabolism
1. Alcohol dehydrogenase Propanal (ALCD3ir), EC 1.1.1.202
   H+ + NADH + Propanal ⇌ NAD+ + 1-Propanol  (cytosol)
2. Methylmalonate-semialdehyde dehydrogenase (propanol) (MMSAD2), EC 1.2.1.87
   CoA + NAD+ + Propanal ⇌ H+ + NADH + Propanoyl-CoA  (cytosol)
   Genes: WP_008560322.1

Redox Metabolism
1. Aldehyde dehydrogenase  formaldehyde  NAD (ALDD1), EC 1.2.1.46
   Formaldehyde + H2O + NAD+ → Formate + 2 H+ + NADH  (cytosol)
   Genes: WP_008560050.1 or KUV39_RS05575

Urea cycle/amino group metabolism
1. Arginase (ARGN), EC 3.5.3.1
   L-Arginine + H2O → Ornithine + Urea  (cytosol)
   Genes: WP_082204838.1

Alternate Carbon and Nitrogen source, Amines and Polyamines Metabolism
1. Betaine-aldehyde dehydrogenase (BETALDHy), EC 1.2.1.8
   Betaine aldehyde + H2O + NADP+ → Glycine betaine + 2 H+ + NADPH  (cytosol)
   Genes: betB or WP_008563464.1
2. CHOLINE-SULFATASE-RXN (CHOLSH), EC 3.1.6.6
   H2O + Choline sulfate → Choline + H+ + Sulfate  (cytosol)
   Genes: WP_008563522.1

Glycerolipid Synthesis
1. CDAPPA HP (CDAPPA_HP), EC 3.6.1.26
   H2O + CDP-Diacylglycerol Hp specific → CMP + 2 H+ + Phosphatidic acid Hp specific  (cytosol)
2. DASYN HP (DASYN_HP), EC 2.7.7.41
   CTP + H+ + Phosphatidic acid Hp specific ⇌ Diphosphate + CDP-Diacylglycerol Hp specific  (cytosol)
   Genes: KUV39_RS02535

Other Amino Acid Metabolism
1. Choline dehydrogenase (CHOLD), EC 1.1.1.1
   Choline + NAD+ → Betaine aldehyde + H+ + NADH  (cytosol)
   Genes: betA
2. D amino acid oxidase (DALAOX), EC 1.4.3.3
   D-Alanine + H2O + O2 → Hydrogen peroxide + Ammonium + Pyruvate  (cytosol)
   Genes: WP_008562391.1

Other function
1. Choline dehydrogenase  FAD dependent (CHOLD2), EC 1.1.99.1
   Choline + FAD → Betaine aldehyde + FADH2  (cytosol)
   Genes: KUV39_RS06815

Secondary transporters
1. Chorismate transport inout via proton symport (CHORt2)
   H+ [extracellular space] + Chorismate [extracellular space] ⇌ Chorismate [cytosol] + H+ [cytosol]
2. 2-dehydro-3-deoxy-D-gluconate transport via proton symport, reversible (DDGLCNt2r)
   2-Dehydro-3-deoxy-D-gluconate [extracellular space] + H+ [extracellular space] ⇌ 2-Dehydro-3-deoxy-D-gluconate [cytosol] + H+ [cytosol]

Phenylacetyl-CoA pathway
1. 1,2-Dihydroxy-1,2-dihydrophenylacetyl-CoA Hydratase/Isomerase/Ketothiolase complex (DHPACCOAHIT)
   CoA + 2 H2O + 1,2-Dihydroxy-1,2-dihydrophenylacetyl-CoA → (3S)-3-Hydroxyadipyl-CoA + Acetyl-CoA + H+ + H2  (cytosol)
   Genes: WP_008562580.1 and WP_008563063.1 and paaZ

Fructose and mannose metabolism
1. D Fructose 1 phosphate D glyceraldehyde 3 phosphate lyase (FBA2), EC 4.1.2.13
   D-Fructose 1-phosphate ⇌ Dihydroxyacetone phosphate + D-Glyceraldehyde  (cytosol)
   Genes: WP_008560665.1 or WP_008562356.1
2. Mannose 1 phosphate guanylyltransferase (MAN1PT), EC 2.7.7.13
   GTP + H+ + D-Mannose 1-phosphate → GDP-D-mannose + Diphosphate  (cytosol)
   Genes: WP_050686289.1 or WP_050687311.1

Methane metabolism
1. Formate dehydrogenase (FDH), EC 1.2.1.2
   Formate + NAD+ → CO2 + NADH  (cytosol)
   Genes: (WP_037302576.1 and WP_050685781.1) or (WP_037302576.1 and WP_050687470.1)

Wood Ljungadhl Pathway
1. Formate Dehydrogenase(Ferredoxin dependent) (FDH7)
   CO2 + H+ + Ferredoxin (reduced form 4:2) → Formate + Ferredoxin (oxidized form 4:2)  (cytosol)
   Genes: WP_050685781.1

Membrane bioenergetics
1. FMN reductase  NADPH dependent (FMNRy)
   FMN + H+ + NADPH → NADP+ + Flavin mononucleotide reduced  (cytosol)

Photosynthesis
1. Ferredoxin---NADP+ reductase (FNOR), EC 1.18.1.2
   H+ + NADP+ + 2 Reduced ferredoxin ⇌ NADPH + 2 Oxidized ferredoxin  (cytosol)
2. Mehler reaction (MEHLER), EC 1.6.3.2
   H+ + NADPH + 0.5 O2 → H2O + NADP+  (cytosol)
   Genes: WP_008559491.1

Glyoxylate and dicarboxylate metabolism
1. Glycine oxidase (GLYO1), EC 1.4.3.19, 1.4.3.3
   Glycine + H2O + O2 → Glyoxylate + Hydrogen peroxide + Ammonium  (cytosol)
   Genes: WP_008562391.1
2. Glyoxylate oxidase (GLXO1)
   Glyoxylate + H2O + NAD+ → 2 H+ + NADH + Oxalate  (cytosol)
   Genes: WP_008560050.1

Glyoxylate Metabolism
1. Glycolate dehydrogenase (NAD) (GLYCLTDx), EC 1.1.1.79
   Glyoxylate + H+ + NADH → Glycolate + NAD+  (cytosol)
   Genes: WP_008563191.1 or WP_037302118.1 or WP_037302707.1
2. Glycolate dehydrogenase (NADP) (GLYCLTDy), EC 1.1.1.79
   Glyoxylate + H+ + NADPH → Glycolate + NADP+  (cytosol)
   Genes: WP_008563191.1 or WP_037302118.1

Calvin cycle/Pentose phosphate pathway
1. Glyoxalase I; Ni-dependent (GLYOX_1), EC 4.4.1.5
   (R)-S-Lactoylglutathione ⇌ Reduced glutathione + Methylglyoxal  (cytosol)
   Genes: WP_008562217.1

Purine metabolism
1. Gnnuc (GNNUC), EC 3.2.2.8
   Guanosine + H2O → Guanine + D-Ribose  (cytosol)
   Genes: WP_008559390.1

Glutathione metabolism
1. Glutathione peridoxase (GTHPi), EC 1.11.1.9
   2 Reduced glutathione + Hydrogen peroxide → Oxidized glutathione + 2 H2O  (cytosol)
   Genes: WP_050686811.1

Butanoate metabolism
1. HCO3 equilibration reaction (HCO3E), EC 4.2.1.1
   CO2 + H2O ⇌ H+ + Bicarbonate  (cytosol)
   Genes: KUV39_RS12350 (can also be spontaneous)

Terpenoid backbone biosynthesis
1. Hydroxymethylglutaryl-CoA lyase (HMGL), EC 4.1.3.4
   Hydroxymethylglutaryl CoA → Acetoacetate + Acetyl-CoA  (cytosol)
   Genes: WP_037302485.1

Energy Metabolism
1. Ferredoxin NADPH linked hydrogenase (HYDFDN2r)
   2 H2 + NADP+ + Ferredoxin (oxidized form 4:2) ⇌ 3 H+ + NADPH + Ferredoxin (reduced form 4:2)  (cytosol)
2. NADH dehydrogenase (NADHDH)
   3 H+ [cytosol] + NADH [cytosol] + Ubiquinone [cytosol] → NAD+ [cytosol] + 2 H+ [extracellular space] + Ubiquinol [cytosol]
   Genes: KUV39_RS15870

Fatty acid elongation
1. B-ketoacyl synthetase (palmitate, n-C16:0) (KAS8), EC 2.3.1.85
   Acetyl-CoA + 20 H+ + 7 Malonyl-CoA + 14 NADPH → 7 CO2 + 8 CoA + 6 H2O + Hexadecanoate (n-C16:0) + 14 NADP+  (cytosol)
   Genes: WP_008562611.1 and KUV39_RS01120

Channel-type facilitator
1. Potassium transport out via proton antiport (Kt3r)
   Potassium [cytosol] + H+ [extracellular space] → H+ [cytosol] + Potassium [extracellular space]
   Genes: WP_008558990.1 or WP_008559391.1 or KUV39_RS01615 or WP_008560521.1 or KUV39_RS01600

Anaplerotic Pathway
1. Lactate dehydrogenase (LACD)
   Menaquinol 8 + 2 Pyruvate + Dihydrolipoyl carrier protein LarG ⇌ 2 D-Lactate + Menaquinone 8 + Lipoyl carrier protein LarG  (cytosol)

Starch and sucrose metabolism
1. Alpha glucosidase (MALT), EC 3.2.1.20
   H2O + Maltose → 2 D-Glucose  (cytosol)
   Genes: WP_008558984.1

Inositol phosphate metabolism
1. Myo Inositol 1 phosphate synthase (MI1PS), EC 5.5.1.4
   D-Glucose 6-phosphate → 1D-myo-Inositol 1-phosphate  (cytosol)
   Genes: WP_037302964.1 or WP_050686243.1

Inositol Metabolism
1. Methylmalonate-semialdehyde dehydrogenase (malonic semialdehyde) (MMSAD3), EC 1.2.1.27
   CoA + Malonate semialdehyde + NAD+ → Acetyl-CoA + CO2 + NADH  (cytosol)
   Genes: WP_008560322.1

Other
1. Ammomnium proton dissociation (NH3c)
   H+ + Ammonia ⇌ Ammonium  (cytosol)
   Genes: none (spontaneous)

Biomass and maintenance functions
1. Nucleoside-triphosphatase (ATP) (NTP1), EC 3.6.4.9
   ATP + H2O → ADP + H+ + Phosphate  (cytosol)
   Genes: ftsH or WP_008560817.1 or dnaK
2. ATP maintenance requirement (ATPM), EC 3.6.1.15, 3.6.1.3, 3.6.1.5
   ATP + H2O → ADP + H+ + Phosphate  (cytosol)
   Genes: none (spontaneous)

Nitrite metabolism
1. NTRARz
   Nitrate + Reduced thioredoxin → H2O + Nitrite + Oxidized thioredoxin  (cytosol)
   Genes: WP_008562371.1

Aromatic Acid Breakdown
1. Phenylacetic acid transport via outer membrane porin (PACt1)
   Phenylacetic acid [extracellular space] ⇌ Phenylacetic acid [periplasm]
   Genes: WP_037303098.1

Gluconeogenesis
1. Pyruvate dehydrogenase (lipoamide) (PDHa), EC 1.2.4.1
   H+ + Pyruvate + Lipoamide → CO2 + S-Acetyldihydrolipoamide  (cytosol)
   Genes: WP_008561191.1
2. Pyruvate dehydrogenase (dihydrolipoamide) reversible (PDHbr), EC 2.3.1.12
   CoA + S-Acetyldihydrolipoamide ⇌ Acetyl-CoA + Dihydrolipoamide  (cytosol)

Phenylalanine metabolism
1. Phenylacetyl-CoA oxygenase/reductase (PHACOAOR)
   H2 + O2 + Phenylacetyl-CoA → 1,2-Dihydroxy-1,2-dihydrophenylacetyl-CoA  (cytosol)
   Genes: (WP_008559564.1 and KUV39_RS12090 and WP_008561448.1 and paaA and paaB) or (WP_008559564.1 and WP_008561448.1 and WP_008561780.1 and paaA and paaB)

Fatty Acid Metabolism
1. PLIPA1E160, EC 3.1.1.32
   H2O + Phosphatidylethanolamine (dihexadecanoyl, n-C16:0) → 2-Acyl-sn-glycero-3-phosphoethanolamine (n-C16:0) + H+ + Hexadecanoate (n-C16:0)  (cytosol)
2. PLIPA1E180, EC 3.1.1.32
   H2O + Phosphatidylethanolamine (dioctadecanoyl, n-C18:0) → 2-Acyl-sn-glycero-3-phosphoethanolamine (n-C18:0) + H+ + Octadecanoate (n-C18:0)  (cytosol)

Respiration
1. Polyphosphate kinase (PPK2r)
   ATP + Diphosphate → ADP + Inorganic triphosphate  (cytosol)
   Genes: ppk2
2. Polyphosphate kinase (PPKr)
   ATP + Phosphate → ADP + Diphosphate  (cytosol)
   Genes: ppk2

Vitamin B6 metabolism
1. Pyridoxine oxidase (PYDXNO), EC 1.4.3.5
   O2 + Pyridoxine → Hydrogen peroxide + Pyridoxal  (cytosol)
   Genes: pdxH

Pyridoxine Metabolism
1. Pyridoxal oxidase (PYDXO), EC 1.4.3.5
   2 Hydrogen peroxide + Pyridoxamine → 2 H2O + Ammonium + 0.5 O2 + Pyridoxal  (cytosol)
   Genes: pdxH

Pentose and glucuronate interconversions
1. Ribitol transport in via proton symporter (Rbtt2)
   H+ [extracellular space] + Ribitol [extracellular space] → H+ [cytosol] + Ribitol [cytosol]
2. Ribitol dehydrogenase (RBTDG), EC 1.1.1.56
   NAD+ + Ribitol ⇌ H+ + NADH + D-Ribulose  (cytosol)
   Genes: WP_008563450.1

Alanine, aspartate and glutamate metabolism
1. Serine-pyruvate aminotransferase (SPTc), EC 2.6.1.51
   Pyruvate + L-Serine ⇌ L-Alanine + Hydroxypyruvate  (cytosol)
   Genes: WP_050687754.1

Oxidoreduction of electron transfer metabolites
1. Succinyl-coA reductase (NADPH) (SSCOARy), EC 1.2.1.76
   H+ + NADPH + Succinyl-CoA ⇌ CoA + NADP+ + Succinic semialdehyde  (cytosol)
   Genes: WP_050687039.1

SUCC transport
1. Succinate transport via ABC system (SUCCabc)
   ATP [cytosol] + H2O [cytosol] + Succinate [extracellular space] → ADP [cytosol] + H+ [cytosol] + Phosphate [cytosol] + Succinate [cytosol]
   Genes: WP_008561604.1

FUM transport
1. Succinate:fumarate antiporter (SUCFUMt)
   Succinate [cytosol] + Fumarate [extracellular space] ⇌ Fumarate [cytosol] + Succinate [extracellular space]

Cofactor and Prosthetic Group Metabolism
1. Hydrogen peroxide reductase (thioredoxin) (THIORDXi), EC 1.11.1.16
   Hydrogen peroxide + Reduced thioredoxin → 2 H2O + Oxidized thioredoxin  (cytosol)
   Genes: (KUV39_RS04115 and WP_008560417.1) or (KUV39_RS04115 and trxA) or (KUV39_RS04115 and WP_037303005.1)

ATP-driven transport
1. L-threonine transport via ABC system (THRabc)
   ATP [cytosol] + H2O [cytosol] + L-Threonine [extracellular space] → ADP [cytosol] + H+ [cytosol] + Phosphate [cytosol] + L-Threonine [cytosol]
   Genes: (KUV39_RS03340 and WP_008560039.1 and WP_008561031.1 and KUV39_RS16095 and WP_050687171.1) or (WP_008559723.1 and KUV39_RS12320 and WP_037302592.1 and WP_037302991.1 and WP_050686755.1)

Tryptophan metabolism
1. Tryptophan transaminase (TRPTA), EC 2.6.1.27
   2-Oxoglutarate + L-Tryptophan ⇌ L-Glutamate + Indolepyruvate  (cytosol)
   Genes: KUV39_RS12635 or WP_008559743.1 or WP_008562206.1 or WP_008563223.1 or WP_008563526.1 or WP_037302682.1 or WP_050686028.1

UREA CYCLE
1. Urease (UREA), EC 3.5.1.5
   2 H+ + H2O + Urea → CO2 + 2 Ammonium  (cytosol)
   Genes: (WP_008559386.1 and WP_008559893.1 and WP_008561358.1) or (WP_008559131.1 and WP_008559213.1 and WP_008559386.1 and WP_008559893.1 and WP_008561358.1 and WP_008561880.1 and WP_008562166.1)

Transport, ABC system
1. Urea transport via ABC system (periplasm) (UREAabcpp)
   ATP [cytosol] + H2O [cytosol] + Urea [periplasm] → ADP [cytosol] + H+ [cytosol] + Phosphate [cytosol] + Urea [cytosol]
   Genes: KUV39_RS03345 and WP_008560217.1 and WP_008561602.1 and WP_046210419.1 and WP_050686543.1

Aromatic Compounds Degradation, Toluene Pathway
1. Toluene monooxygenase  pWW0 (XMO), EC 1.14.13, 1.14.13.
   H+ + NADH + O2 + Toluene → H2O + NAD+ + Benzyl alcohol  (cytosol)